GDP-alpha-D-mannose biosynthesis in Candidatus Thiothrix singaporensis

Class: Nucleotide-sugar biosynthesis. Proteins placed by automatic annotation (unreviewed entries).

Sub-pathway: GDP-alpha-D-mannose from alpha-D-mannose 1-phosphate (GTP route)
Step 1 of 1: mannose-1-phosphate guanylyltransferase (EC 2.7.7.13). Genes: HZT40_22665 (A0A7L6AY86)
  alpha-D-mannose 1-phosphate + GTP + H(+) = GDP-alpha-D-mannose + diphosphate [RHEA:15229]
